# Solute transport > carrier-mediated transport > APC superfamily > NCS-2 family > purine transporter (AZG)

Organism: Tripterygium wilfordii
Source: MapMan bin assignment (PLAZA 5.0)

Genes assigned to this bin (1):
- TWI09G1345

Identifier: 24.2.3.3.1
Parent bin: Solute transport > carrier-mediated transport > APC superfamily > NCS-2 family
